# Nucleotide excision repair - Pontimicrobium sp. SW4
KEGG pathway pons03420
Organism: Pontimicrobium sp. SW4 (Prokaryotes > Bacteria > Bacteroidota > Pontimicrobium)
The steps and any description are KEGG's general ones. This genome's genes are matched to them by orthology.
Only part of this genome's gene assignments is listed here.
Class: Genetic Information Processing > Replication and repair

Nucleotide excision repair (NER) is a mechanism to recognize and repair bulky DNA damage caused by compounds, environmental carcinogens, and exposure to UV-light. In humans hereditary defects in the NER pathway are linked to at least three diseases: xeroderma pigmentosum (XP), Cockayne syndrome (CS), and trichothiodystrophy (TTD). The repair of damaged DNA involves at least 30 polypeptides within two different sub-pathways of NER known as transcription-coupled repair (TCR-NER) and global genome repair (GGR-NER). TCR refers to the expedited repair of lesions located in the actively transcribed strand of genes by RNA polymerase II (RNAP II). In GGR-NER the first step of damage recognition involves XPC-hHR23B complex together with XPE complex (in prokaryotes, uvrAB complex). The following steps of GGR-NER and TCR-NER are similar.

Genes:
  uvrB (ABGB03_03440): excinuclease ABC subunit B [K03702]
